Organism: Capsicum annuum
Source: MapMan bin assignment (PLAZA 5.0)

Genes assigned to this bin (1):
- CAN.G346.11

MapMan bin: RNA processing > organelle machinery > RNA modification > C-to-U RNA editing > PPR-type RNA editing factor activities > RNA editing factor (CRR21)
Identifier: 16.11.3.3.4.44
Parent bin: RNA processing > organelle machinery > RNA modification > C-to-U RNA editing > PPR-type RNA editing factor activities
